Organism: Actinomadura montaniterrae. Proteins placed by automatic annotation (unreviewed entries).

Member: molybdopterin molybdotransferase (EC 2.10.1.1). Genes: F9B16_36495 (A0A6L3VHS9)
  adenylyl-molybdopterin + molybdate = Mo-molybdopterin + AMP + H(+) [RHEA:35047]
Member: GTP 3',8-cyclase (EC 4.1.99.22). Genes: moaA (F9B16_48965, A0A6L3VJ22)
  GTP + AH2 + S-adenosyl-L-methionine = (8S)-3',8-cyclo-7,8-dihydroguanosine 5'-triphosphate + 5'-deoxyadenosine + L-methionine + A + H(+) [RHEA:49576]
Member: cyclic pyranopterin monophosphate synthase (EC 4.6.1.17). Genes: moaC (F9B16_36500, A0A6L3VK93)
  (8S)-3',8-cyclo-7,8-dihydroguanosine 5'-triphosphate = cyclic pyranopterin phosphate + diphosphate [RHEA:49580]

Pathway: molybdopterin biosynthesis (cofactor biosynthesis) in Actinomadura montaniterrae.
